Organism: Sequoiadendron giganteum
Source: MapMan bin assignment (PLAZA 5.0)

Genes assigned to this bin (6):
SEGI_00984, SEGI_08812, SEGI_09138, SEGI_11922, SEGI_19814, SEGI_32408

MapMan bin: Protein homeostasis > ubiquitin-proteasome system > ubiquitin-fold protein conjugation > ubiquitin conjugation (ubiquitylation) > ubiquitin-ligase E3 activities > RBR-type E3 ligase activities > E3 ubiquitin ligase (RBR-Ariadne)
Identifier: 19.2.2.1.4.4.1
Parent bin: Protein homeostasis > ubiquitin-proteasome system > ubiquitin-fold protein conjugation > ubiquitin conjugation (ubiquitylation) > ubiquitin-ligase E3 activities > RBR-type E3 ligase activities
